One subsystem of EMBL GEMs Hymenobacter sedentarius DG5B, a genome-scale metabolic model of Hymenobacter sedentarius DG5B: 4 reactions and 2 genes.
The model file names no subsystems; reactions are grouped by the subsystem or pathway that their identifiers have in BiGG, VMH, KEGG or MetaCyc, so a group may be only a fragment of its pathway.

- H2O + 2-Methylprop-2-enoyl-CoA → (S)-3-Hydroxyisobutyryl-CoA in the cytosol. 3-hydroxyacyl-CoA dehydratase (3-hydroxyisobutyryl-CoA) (mitochondria) (EC 4.2.1.17), no gene assigned.
- H2O + Trans-2-Methylbut-2-enoyl-CoA ⇌ (S)-3-Hydroxy-2-methylbutyryl-CoA in the cytosol. 2 Methylprop 2 enoyl CoA  2 Methylbut 2 enoyl CoA (EC 4.2.1.17), no gene assigned.
- NAD+ + (S)-3-Hydroxy-2-methylbutyryl-CoA ⇌ H+ + NADH + 2-Methyl-3-acetoacetyl-CoA in the cytosol. 3 hydroxyacyl CoA dehydrogenase  2 Methylacetoacetyl CoA (EC 1.1.1.35), encoded by WP_068189250.1.
- CoA + 2-Methyl-3-acetoacetyl-CoA → Acetyl-CoA + Propanoyl-CoA in the cytosol. 2-Methylacetyl-CoA thiolase (EC 2.3.1.9), encoded by WP_068189246.1.

Subsystem: Valine, leucine and isoleucine degradation